# Cell wall organisation > cell wall proteins > hydroxyproline-rich glycoprotein activities > extensin activities > extensin glycosylation > extensin beta-1,2-arabinosyltransferase

Organism: Fragaria vesca
Source: MapMan bin assignment (PLAZA 5.0)

Genes assigned to this bin (2):
- FvH4_2g40081
- FvH4_2g08270

Identifier: 21.4.1.3.3.2
Parent bin: Cell wall organisation > cell wall proteins > hydroxyproline-rich glycoprotein activities > extensin activities > extensin glycosylation
